A KEGG organism pathway
Organism: Streptomyces kordofanensis (Prokaryotes > Bacteria > Actinomycetota > Streptomyces)
Genes are placed on KEGG's reference pathway by orthology. The organism may not use every step.
Only part of this genome's gene assignments is listed here.

## Reactions
- (R)-2-Methylmalate <=> 2-Methylmaleate. (R)-2-Methylmalate <=> 2-Methylmaleate + H2O (R03896, EC 4.2.1.35). Catalysed by 3-isopropylmalate/(R)-2-methylmalate dehydratase small subunit: leuD (LUW75_05190).
- 2-Methylmaleate <=> D-erythro-3-Methylmalate. 2-Methylmaleate + H2O <=> D-erythro-3-Methylmalate (R03898, EC 4.2.1.35). Catalysed by 3-isopropylmalate/(R)-2-methylmalate dehydratase small subunit: leuD.
- Pyruvate => (S)-2-Acetolactate. (S)-2-Acetolactate + CO2 <=> 2 Pyruvate (R00226, EC 2.2.1.6). Catalysed by acetolactate synthase I/III small subunit: ilvN (LUW75_05355).
- Itaconate <=> Itaconyl-CoA. ATP + Itaconate + CoA <=> ADP + Orthophosphate + Itaconyl-CoA (R02404, EC 6.2.1.5). Catalysed by succinyl-CoA synthetase alpha subunit: sucD (LUW75_08175); succinyl-CoA synthetase beta subunit: sucC (LUW75_08180).

The pathway described above: C5-Branched dibasic acid metabolism - Streptomyces kordofanensis
KEGG pathway skor00660
Class: Metabolism > Carbohydrate metabolism
